L-homocysteine biosynthesis in Pseudaminobacter salicylatoxidans

Class: Amino-acid biosynthesis. Proteins placed by automatic annotation (unreviewed entries).

Sub-pathway: L-homocysteine from S-adenosyl-L-homocysteine
Step 1 of 1: adenosylhomocysteinase (EC 3.13.2.1). Genes: ahcY (C7441_113126, A0A316BZA5)
  S-adenosyl-L-homocysteine + H2O = L-homocysteine + adenosine [RHEA:21708]
